Organism: Beta vulgaris subsp. vulgaris
Source: MapMan bin assignment (MapMan store resource 534)

Genes assigned to this bin (2):
- bv4_084030_exhz
- bv7_180690_ruzs

MapMan bin: Nutrient uptake > phosphorus assimilation > phosphate signalling > transcription factor (PHR1)
Identifier: 25.3.1.1
Parent bin: Nutrient uptake > phosphorus assimilation > phosphate signalling
